# Protein homeostasis > autophagy > initiation complex > accessory component ATG13

Organism: Pisum sativum
Source: MapMan bin assignment (PLAZA 5.0)

Genes assigned to this bin (4):
- Psat2g061760
- Psat5g063560
- Psat5g063600
- Psat7g047040

Identifier: 19.3.1.2
Parent bin: Protein homeostasis > autophagy > initiation complex
